# Olfactory transduction - Macrotis lagotis (bilby)
KEGG pathway mlao04740
Organism: Macrotis lagotis (bilby) (Eukaryotes > Animals > Mammals > other Metatheria)
Genes are placed on KEGG's reference pathway by orthology. The organism may not use every step.
Only part of this genome's gene assignments is listed here.
Class: Organismal Systems > Sensory system

## Interactions and regulation (reference wiring, genes placed by orthology)
  Key: -> activation, -| inhibition, => induced expression, =| repressed expression, --- binding, -+- dissociation, ..> indirect effect, -/- lost interaction, ... state change.
  141490597 [OLFR] -> GNAL group (GNAL, GNB1, GNG7, GNG13)
  GNAL group -> ADCY3
  ADCY3 -> 3',5'-Cyclic AMP
  3',5'-Cyclic AMP -> CNGA2/CNGA4
  Calcium cation -> ANO2
  GUCY2F/GUCY2D -> 3',5'-Cyclic GMP
  3',5'-Cyclic GMP -> PRKG1/PRKG2; CNGA3
  GRK3/GRK2 -| 141490597 [OLFR] (phosphorylation)
  3',5'-Cyclic AMP -> PRKACA/PRKACB/141500013 [PKA]
  PRKACA/PRKACB/141500013 [PKA] -| 141490597 [OLFR] (phosphorylation)
  ARRB1/ARRB2 -| 141490597 [OLFR] (phosphorylation)
  3',5'-Cyclic GMP -> PDE2A
  Calcium cation -> CALM1/141494992 [CALM] (binding/association)
  CALM1/141494992 [CALM] -| CNGA2/CNGA4
  CALM1/141494992 [CALM] -> CAMK2B group (CAMK2B, CAMK2A, CAMK2D, CAMK2G); PDE1C/PDE1A/PDE1B
  CAMK2B group -| ADCY3 (phosphorylation)

## Genes
  GRK3 (141501821): beta-adrenergic-receptor kinase [K00910; EC 2.7.11.15]
  GRK2 (141518697): beta-adrenergic-receptor kinase [K00910; EC 2.7.11.15]
  141494992: calmodulin-alpha-like [K02183]
  CALM1 (141522247): calmodulin-1 [K02183]
  141490597: olfactory receptor 56A3 [K04257]
  141500013: protein kinase A [K04345; EC 2.7.11.11]
  PRKACA (141500440): protein kinase A [K04345; EC 2.7.11.11]
  PRKACB (141512685): protein kinase A [K04345; EC 2.7.11.11]
  ARRB1 (141508353): beta-arrestin [K04439]
  ARRB2 (141514523): beta-arrestin [K04439]
  CAMK2B (141504792): calcium/calmodulin-dependent protein kinase (CaM kinase) II [K04515; EC 2.7.11.17]
  CAMK2A (141506144): calcium/calmodulin-dependent protein kinase (CaM kinase) II [K04515; EC 2.7.11.17]
  CAMK2D (141517545): calcium/calmodulin-dependent protein kinase (CaM kinase) II [K04515; EC 2.7.11.17]
  CAMK2G (141520916): calcium/calmodulin-dependent protein kinase (CaM kinase) II [K04515; EC 2.7.11.17]
  GNB1 (141509290): guanine nucleotide-binding protein G(I)/G(S)/G(T) subunit beta-1 [K04536]
  GNG7 (141500981): guanine nucleotide-binding protein G(I)/G(S)/G(O) subunit gamma-7 [K04543]
  GNG13 (141495595): guanine nucleotide-binding protein G(I)/G(S)/G(O) subunit gamma-13 [K04547]
  GNAL (141502435): guanine nucleotide-binding protein G(olf) subunit alpha [K04633]
  CNGA2 (141498654): cyclic nucleotide gated channel alpha 2 [K04949]
  CNGA3 (141520212): cyclic nucleotide gated channel alpha 3 [K04950]
  CNGA4 (141508642): cyclic nucleotide gated channel alpha 4 [K04951]
  SLC8A1 (141500882): solute carrier family 8 (sodium/calcium exchanger) [K05849]
  SLC8A3 (141522405): solute carrier family 8 (sodium/calcium exchanger) [K05849]
  PRKG1 (141520616): cGMP-dependent protein kinase 1 [K07376; EC 2.7.11.12]
  ADCY3 (141504742): adenylate cyclase 3 [K08043; EC 4.6.1.1]
  GUCY2F (141488649): guanylate cyclase 2D/E [K12321; EC 4.6.1.2]
  GUCY2D (141512145): guanylate cyclase 2D/E [K12321; EC 4.6.1.2]
  SLC24A4 (141522867): solute carrier family 24 (sodium/potassium/calcium exchanger), member 4 [K13752]
  PDE1C (141496409): calcium/calmodulin-dependent 3',5'-cyclic nucleotide phosphodiesterase [K13755; EC 3.1.4.17]
  PDE1A (141507674): calcium/calmodulin-dependent 3',5'-cyclic nucleotide phosphodiesterase [K13755; EC 3.1.4.17]
  PDE1B (141514706): calcium/calmodulin-dependent 3',5'-cyclic nucleotide phosphodiesterase [K13755; EC 3.1.4.17]
  PDE2A (141508306): cGMP-dependent 3',5'-cyclic phosphodiesterase [K18283; EC 3.1.4.17]
  PRKG2 (141517516): cGMP-dependent protein kinase 2 [K19477; EC 2.7.11.12]
  ANO2 (141494241): anoctamin-2 [K19497]
